Fatty acid beta-oxidation in Knoellia sinensis KCTC 19936

Class: Lipid metabolism. Proteins placed by automatic annotation (unreviewed entries).

Member: 3-hydroxyacyl-CoA dehydrogenase (EC 1.1.1.35). Genes: N802_10935 (A0A0A0J5R8), N802_14585 (A0A0A0J7W9)
  a (3S)-3-hydroxyacyl-CoA + NAD(+) = a 3-oxoacyl-CoA + NADH + H(+) [RHEA:22432]
Other members. Genes: N802_11900 (A0A0A0JAE1)
